KBase model GCF_000632845.1: genome-scale metabolic model of Ehrlichia japonica

The model has 704 reactions, 724 metabolites and 305 genes. Metabolites by compartment: cytosol 704, extracellular space 20.
The model file names no subsystems; reactions are grouped by the subsystem or pathway that their identifiers have in BiGG, VMH, KEGG or MetaCyc, so a group may be only a fragment of its pathway.

Subsystems (reactions, genes):
- Reactions with no subsystem: 184, 126
- Glycerophospholipid metabolism: 51, 9
- Pyrimidine metabolism: 27, 22
- Fatty acid biosynthesis: 27, 6
- Purine metabolism: 25, 18
- Exchange and demand reactions: 22, 0
- Porphyrin and chlorophyll metabolism: 19, 8
- Lipopolysaccharide biosynthesis: 18, 0
- Arginine and proline metabolism: 13, 7
- Ubiquinone and other terpenoid-quinone biosynthesis: 13, 5
- Terpenoid backbone biosynthesis: 12, 6
- Valine, leucine and isoleucine degradation: 12, 1
- Transport: 12, 6
- Folate biosynthesis: 11, 6
- Fatty acid elongation: 11, 1
- Citrate cycle (TCA cycle): 11, 9
- Phenylalanine, tyrosine and tryptophan biosynthesis: 11, 1
- Glycine, serine and threonine metabolism: 10, 5
- Pantothenate and CoA biosynthesis: 10, 5
- Alanine, aspartate and glutamate metabolism: 10, 10
- Lipopolysaccharide Biosynthesis / Recycling: 10, 0
- Glycolysis / Gluconeogenesis: 9, 8
- Riboflavin metabolism: 9, 6
- Histidine metabolism: 9, 0
- Nicotinate and nicotinamide metabolism: 8, 5
- Lysine biosynthesis: 8, 4
- Cofactor and Prosthetic Group Biosynthesis: 6, 4
- Thiamine metabolism: 6, 4
- Pentose phosphate pathway: 6, 5
- Vitamin B6 metabolism: 5, 3
- One carbon pool by folate: 5, 3
- Cysteine and methionine metabolism: 5, 1
- Streptomycin biosynthesis: 5, 1
- Peptidoglycan biosynthesis: 5, 1
- Inorganic Ion Transport and Metabolism: 4, 6
- Glutathione metabolism: 3, 3
- Transport, Inner Membrane: 3, 1
- Fatty Acid Degradation: 3, 1
- Methane metabolism: 3, 2
- beta-Alanine metabolism: 3, 1
- Benzoate degradation: 3, 1
- Biotin metabolism: 3, 3
- D-Glutamine and D-glutamate metabolism: 3, 0
- Tryptophan metabolism: 3, 0
- Amino sugar and nucleotide sugar metabolism: 3, 0
- Oxidative Phosphorylation: 2, 5
- Transport, Vacuolar: 2, 1
- Inositol phosphate metabolism: 2, 1
- Carbon fixation in photosynthetic organisms: 2, 2
- superpathway of chorismate metabolism: 2, 1
- Citric Acid Cycle: 2, 3
- Phenylalanine metabolism: 2, 1
- Pyruvate metabolism: 2, 2
- Valine, leucine, and isoleucine metabolism: 2, 1
- Caffeine metabolism: 2, 0
- Lipid A-core biosynthesis (E. coli K-12): 2, 0
- Aminobenzoate degradation: 2, 0
- Propanoate metabolism: 2, 0
- Fatty Acid Metabolism: 2, 0
- (aminomethyl)phosphonate degradation: 1, 1
- Purine and Pyrimidine Biosynthesis: 1, 1
- superpathway of phospholipid biosynthesis I (bacteria): 1, 2
- Peptidoglycan Metabolism: 1, 1
- superoxide radicals degradation: 1, 1
- Lysine degradation: 1, 0
- Oxidoreduction of electron transfer metabolites: 1, 15
- ATP biosynthesis: 1, 5
- aerobic respiration I (cytochrome c): 1, 3
- Carbon fixation pathways in prokaryotes: 1, 3
- superpathway of cytosolic glycolysis (plants), pyruvate dehydrogenase and TCA cycle: 1, 3
- Channel-type facilitator: 1, 1
- Nucleotide Metabolism: 1, 1
- superpathway of histidine, purine, and pyrimidine biosynthesis: 1, 1
- L-lysine biosynthesis I: 1, 0
- L-isoleucine degradation I: 1, 0
- Glyoxylate and dicarboxylate metabolism: 1, 0
- Biosynthesis of vancomycin group antibiotics: 1, 0
- trehalose biosynthesis I: 1, 0
- Nitrogen metabolism: 1, 0
- long-chain fatty acid activation: 1, 0
- L-glutamate degradation V (via hydroxyglutarate): 1, 0
- Threonine and Lysine Metabolism: 1, 0
- Teichoic acid biosynthesis: 1, 0
- Fatty acid synthesis: 1, 0
- Starch and sucrose metabolism: 1, 0
- Synthesis and degradation of ketone bodies: 1, 0
- Xylene degradation: 1, 0
- Valine, leucine and isoleucine biosynthesis: 1, 0
- Transport, extracellular: 1, 0
- Alternate Carbon Metabolism: 1, 0
- Alanine and Aspartate Metabolism: 1, 0
- 1,2-propanediol biosynthesis from lactate (engineered): 1, 0
- superpathway of (Kdo)2-lipid A biosynthesis: 1, 0
- 1,3-propanediol biosynthesis (engineered): 1, 0
- D-Alanine metabolism: 1, 0
- C5-Branched dibasic acid metabolism: 1, 0

Biomass reaction GramNegativeBiomass auto biomass: 35.5403 H2O + 40.1102 ATP + 0.00309647 NAD + 0.00309647 NADP + 0.00309647 CoA + 0.00309647 FAD + 0.00309647 Pyridoxal phosphate + 0.00309647 S-Adenosyl-L-methionine + 0.219088 L-Glutamate + 0.00309647 Heme + 0.00309647 Mn2+ + 0.50987 Glycine + 0.00309647 Zn2+ + 0.427934 L-Alanine + 0.135407 GTP + 0.285438 L-Lysine + 0.200831 L-Aspartate + 0.00309647 GSH + 0.00309647 Sulfate + 0.246697 L-Arginine + 0.0841036 CTP + 0.219088 L-Glutamine + 0.179456 L-Serine + 0.00309647 TPP + 0.00309647 Cu2+ + 0.127801 L-Methionine + 0.0908319 UTP + 0.00309647 Ca2+ + 0.0472019 L-Tryptophan + 0.154519 L-Phenylalanine + 0.120677 L-Tyrosine + 0.0761465 L-Cysteine + 0.00309647 Tetrahydrofolate + 0.00309647 Cl- + 0.375389 L-Leucine + 0.0225619 dATP + 0.00309647 Putrescine + 0.0792636 L-Histidine + 0.184355 L-Proline + 0.200831 L-Asparagine + 0.00309647 Co2+ + 0.352233 L-Valine + 0.211073 L-Threonine + 0.00309647 Calomide + 0.00309647 10-Formyltetrahydrofolate + 0.00309647 K+ + 0.00309647 Riboflavin + 0.00948624 dGTP + 0.00309647 Mg + 0.00309647 Spermidine + 0.241799 L-Isoleucine + 0.00309647 5-Methyltetrahydrofolate + 0.00948624 dCTP + 0.0225619 TTP + 0.00309647 Siroheme + 0.0250106 Bactoprenyl diphosphate + 0.00309647 Fe2+ + 0.00309647 fe3 + 0.00309647 ACP + 0.00309647 2-Demethylmenaquinone 8 + 0.0250106 core oligosaccharide lipid A + 0.00309647 Menaquinone 8 + 0.010648 phosphatidylethanolamine dioctadecanoyl + 0.010648 Phosphatidylglycerol dioctadecanoyl + 0.00309647 Ubiquinone-8 + 0.0250106 Peptidoglycan polymer (n subunits) + 0.010648 Diisoheptadecanoylphosphatidylethanolamine + 0.010648 Dianteisoheptadecanoylphosphatidylethanolamine + 0.010648 Diisoheptadecanoylphosphatidylglycerol + 0.010648 Dianteisoheptadecanoylphosphatidylglycerol + 0.010648 Stearoylcardiolipin (B. subtilis) + 0.010648 Isoheptadecanoylcardiolipin (B. subtilis) + 0.010648 Anteisoheptadecanoylcardiolipin (B. subtilis) + Protein biosynthesis + DNA replication + RNA transcription => 40 ADP + 39.9969 Phosphate + 0.484614 PPi + 40 H+ + 0.00309647 Dimethylbenzimidazole + 0.00309647 Cobinamide + Biomass + 0.00309647 apo-ACP + 0.0250106 Peptidoglycan polymer (n-1 subunits)